Fatty acid synthesis in Pseudooceanicola atlanticus 22II s11g
Subsystem of EMBL GEMs Pseudooceanicola atlanticus 22II s11g, a genome-scale metabolic model of Pseudooceanicola atlanticus 22II s11g. It holds 3 reactions and 2 genes.
The model file names no subsystems; reactions are grouped by the subsystem or pathway that their identifiers have in BiGG, VMH, KEGG or MetaCyc, so a group may be only a fragment of its pathway.

reaction | equation | compartment | EC | gene rule | PMID
KAS13: B-ketoacyl synthetase (octadecanoate) | Acetyl-CoA + 23 H+ + 8 Malonyl-CoA + 16 NADPH -> 8 CO2 + 9 CoA + 7 H2O + 16 NADP+ + Octadecanoate (n-C18:0) | cytosol | 2.3.1.41 | HF937_RS19045 and HF937_RS20615 | -
KAS17: B-ketoacyl synthetase (n-C18:1) | Acetyl-CoA + 22 H+ + 8 Malonyl-CoA + 15 NADPH -> 8 CO2 + 9 CoA + 7 H2O + 15 NADP+ + Octadecenoate (n-C18:1) | cytosol | - | HF937_RS19045 and HF937_RS20615 | -
KAS7: B-ketoacyl synthetase (n-C16:1) | Acetyl-CoA + 19 H+ + 7 Malonyl-CoA + 13 NADPH -> 7 CO2 + 8 CoA + 6 H2O + Hexadecenoate (n-C16:1) + 13 NADP+ | cytosol | - | HF937_RS19045 and HF937_RS20615 | -